# Integrated stress response (ISR) signaling pathway - Leptotrichia hofstadii
KEGG pathway lhf04156
Organism: Leptotrichia hofstadii (Prokaryotes > Bacteria > Fusobacteriota > Leptotrichia)
The steps and any description are KEGG's general ones. This genome's genes are matched to them by orthology.
Only part of this genome's gene assignments is listed here.
Class: Cellular Processes > Cell growth and death

[Genes]
JCM16775_1453: chaperonin GroEL [K04077; EC 5.6.1.7]
